Organism: Oryza alta
Source: MapMan bin assignment (PLAZA 5.0)

Genes assigned to this bin (2):
- GWHGAZTO009748
- GWHGAZTO062031

MapMan bin: RNA processing > RNA surveillance > mRNA deadenylation-dependent decay > mRNA deadenylation > CCR4-NOT complex > scaffold component NOT1
Identifier: 16.4.2.1.2.3
Parent bin: RNA processing > RNA surveillance > mRNA deadenylation-dependent decay > mRNA deadenylation > CCR4-NOT complex
